UDP-N-acetyl-alpha-D-glucosamine biosynthesis in Virgibacillus profundi

Class: Nucleotide-sugar biosynthesis. Proteins placed by automatic annotation (unreviewed entries).

Sub-pathway: UDP-N-acetyl-alpha-D-glucosamine from N-acetyl-alpha-D-glucosamine 1-phosphate
Step 1 of 1: UDP-N-acetylglucosamine diphosphorylase (EC 2.7.7.23); glucosamine-1-phosphate N-acetyltransferase (EC 2.3.1.157). Genes: glmU (CIL05_16645, A0A2A2IAF5)
  N-acetyl-alpha-D-glucosamine 1-phosphate + UTP + H(+) = UDP-N-acetyl-alpha-D-glucosamine + diphosphate [RHEA:13509]
  alpha-D-glucosamine 1-phosphate + acetyl-CoA = N-acetyl-alpha-D-glucosamine 1-phosphate + CoA + H(+) [RHEA:13725]
